A KEGG organism pathway
Organism: Ursus americanus (American black bear) (Eukaryotes > Animals > Mammals > Carnivora)
Projected from a reference pathway through KEGG orthologs, so not all of it need apply to this organism.

## Interactions and regulation (reference wiring, genes placed by orthology)
  GNRH1/123799117 [GNRH] activates GNRHR/LOC123778685.
  GNRHR/LOC123778685 activates GNAS/123803297 [GNAS] and GNAQ/GNA11.
  GNAS/123803297 [GNAS] activates ADCY1 group (ADCY1, ADCY2, ADCY3, ADCY4, ADCY5, ADCY6, ADCY7, ADCY8, ADCY9).
  ADCY1 group is linked to PRKACB/PRKACA via 3',5'-Cyclic AMP.
  PRKACB/PRKACA activates ATF4 by phosphorylation.
  GNAQ/GNA11 activates PLCB3 group (PLCB3, PLCB1, PLCB4, PLCB2).
  PLCB3 group is linked to ITPR1/ITPR2/ITPR3 via D-myo-Inositol 1,4,5-trisphosphate.
  PLCB3 group is linked to PRKCA/PRKCB/PRKCD via Diacylglycerol.
  ITPR1/ITPR2/ITPR3 is linked to CALM3 group (CALM3, CALM2, CALML6, CALM1, CALML4, CALML3, 123802291 [CALM]) via Calcium cation.
  CALM3 group activates CAMK2G group (CAMK2G, CAMK2B, CAMK2D, CAMK2A).
  PRKCA/PRKCB/PRKCD acts indirectly on MAP3K1 group (MAP3K1, MAP3K2, MAP3K3, MAP3K4), MAPK7, PLA2G4E group (PLA2G4E, PLA2G4D, PLA2G4A, PLA2G4B, PLA2G4F), PLD1/PLD2, SRC, PTK2B and MMP14.
  PRKCA/PRKCB/PRKCD activates RAF1 by phosphorylation.
  MAP3K1 group activates MAP2K3/MAP2K6 by phosphorylation.
  MAP2K3/MAP2K6 activates MAPK13 group (MAPK13, MAPK14, MAPK12, MAPK11) by phosphorylation.
  MMP14 binds MMP2.
  MMP2 activates HBEGF.
  HBEGF activates EGFR.
  EGFR activates GRB2.
  GRB2 activates SOS2/SOS1.
  SOS2/SOS1 activates HRAS/KRAS/NRAS.
  HRAS/KRAS/NRAS activates RAF1.
  RAF1 activates MAP2K1/MAP2K2 by phosphorylation.
  MAP2K1/MAP2K2 activates MAPK3/MAPK1 by phosphorylation.
  MAPK3/MAPK1 activates ELK1 and EGR1 by phosphorylation.
  SRC acts indirectly on CDC42/123803163 [CDC42].
  SRC activates EGFR by phosphorylation.
  SRC indirectly activates HRAS/KRAS/NRAS.
  CDC42/123803163 [CDC42] acts indirectly on MAP3K1.
  MAP3K1 activates MAP2K4/MAP2K7 by phosphorylation.
  MAP2K4/MAP2K7 activates MAPK10/MAPK9/MAPK8 by phosphorylation.
  MAPK10/MAPK9/MAPK8 activates JUN by phosphorylation.

## Genes
  HRAS (123775506): GTPase HRas isoform X1 [K02833]
  PLA2G4E (123775802): cytosolic phospholipase A2 epsilon isoform X1 [K16342; EC 3.1.1.4]
  GNRHR (123775890): gonadotropin-releasing hormone receptor [K04280]
  CGA (123776172): glycoprotein hormones alpha chain [K08522]
  MAPK13 (123776209): mitogen-activated protein kinase 13 [K04441; EC 2.7.11.24]
  MAPK14 (123776212): mitogen-activated protein kinase 14 isoform X1 [K04441; EC 2.7.11.24]
  LHB (123776350): lutropin subunit beta [K08521]
  PLA2G4D (123776483): cytosolic phospholipase A2 delta [K16342; EC 3.1.1.4]
  GNRH1 (123777375): progonadoliberin-1 [K05252]
  PTK2B (123777394): protein-tyrosine kinase 2-beta isoform X1 [K05871; EC 2.7.10.2]
  MAP2K7 (123777544): dual specificity mitogen-activated protein kinase kinase 7 isoform X1 [K04431; EC 2.7.12.2]
  CACNA1C (123777895): voltage-dependent L-type calcium channel subunit alpha-1C [K04850]
  PLCB3 (123778465): 1-phosphatidylinositol 4,5-bisphosphate phosphodiesterase beta-3 [K05858; EC 3.1.4.11]
  LOC123778685 (123778685): gonadotropin-releasing hormone receptor [K04280]
  CALM3 (123778741): calmodulin-3 [K02183]
  PRKCB (123778823): protein kinase C beta type isoform X1 [K19662; EC 2.7.11.13]
  MAP3K2 (123779518): mitogen-activated protein kinase kinase kinase 2 isoform X1 [K04420; EC 2.7.11.25]
  MAP2K3 (123779716): dual specificity mitogen-activated protein kinase kinase 3 [K04432; EC 2.7.12.2]
  MAPK7 (123779755): LOW QUALITY PROTEIN: mitogen-activated protein kinase 7 [K04464; EC 2.7.11.24]
  ATF4 (123780649): cyclic AMP-dependent transcription factor ATF-4 [K04374]
  GNAQ (123781527): guanine nucleotide-binding protein G(q) subunit alpha isoform X1 [K04634]
  CDC42 (123782153): cell division control protein 42 homolog isoform X1 [K04393]
  CAMK2G (123782837): calcium/calmodulin-dependent protein kinase type II subunit gamma isoform X1 [K04515; EC 2.7.11.17]
  ADCY9 (123783548): adenylate cyclase type 9 [K08049; EC 4.6.1.1]
  MAPK3 (123784602): mitogen-activated protein kinase 3 [K04371; EC 2.7.11.24]
  CACNA1S (123785763): LOW QUALITY PROTEIN: voltage-dependent L-type calcium channel subunit alpha-1S [K04857]
  CALM2 (123785908): calmodulin-2 [K02183]
  EGFR (123786270): epidermal growth factor receptor isoform X1 [K04361; EC 2.7.10.1]
  PLD1 (123786391): phospholipase D1 isoform X1 [K01115; EC 3.1.4.4]
  ELK1 (123787940): LOW QUALITY PROTEIN: ETS domain-containing protein Elk-1 [K04375]
  MAPK10 (123788054): mitogen-activated protein kinase 10 isoform X1 [K04440; EC 2.7.11.24]
  CAMK2B (123789460): calcium/calmodulin-dependent protein kinase type II subunit beta isoform X1 [K04515; EC 2.7.11.17]
  ADCY1 (123789481): adenylate cyclase type 1 [K08041; EC 4.6.1.1]
  MAP3K1 (123790179): mitogen-activated protein kinase kinase kinase 1 [K04416; EC 2.7.11.25]
  HBEGF (123790277): proheparin-binding EGF-like growth factor [K08523]
  EGR1 (123790304): early growth response protein 1 [K09203]
  MAPK9 (123790496): mitogen-activated protein kinase 9 isoform X1 [K04440; EC 2.7.11.24]
  ITPR3 (123790908): inositol 1,4,5-trisphosphate receptor type 3 [K04960]
  ADCY2 (123791264): adenylate cyclase type 2 isoform X1 [K08042; EC 4.6.1.1]
  MAP2K4 (123792071): dual specificity mitogen-activated protein kinase kinase 4 isoform X1 [K04430; EC 2.7.12.2]
  PLD2 (123792197): phospholipase D2 [K01115; EC 3.1.4.4]
  SOS2 (123793291): son of sevenless homolog 2 isoform X1 [K03099]
  CAMK2D (123793341): calcium/calmodulin-dependent protein kinase type II subunit delta isoform X1 [K04515; EC 2.7.11.17]
  GNA11 (123793965): guanine nucleotide-binding protein subunit alpha-11 [K04635]
  ADCY6 (123794794): adenylate cyclase type 6 [K08046; EC 4.6.1.1]
  NRAS (123795037): GTPase NRas [K07828]
  PRKACB (123795272): cAMP-dependent protein kinase catalytic subunit beta isoform X1 [K04345; EC 2.7.11.11]
  JUN (123795376): transcription factor AP-1 [K04448]
  MAPK1 (123795639): mitogen-activated protein kinase 1 [K04371; EC 2.7.11.24]
  ADCY4 (123795737): adenylate cyclase type 4 isoform X1 [K08044; EC 4.6.1.1]
  MMP14 (123795799): matrix metalloproteinase-14 [K07763; EC 3.4.24.80]
  CALML6 (123796079): calmodulin-like protein 6 [K02183]
  MAP2K2 (123796818): dual specificity mitogen-activated protein kinase kinase 2 [K04369; EC 2.7.12.2]
  SRC (123796968): proto-oncogene tyrosine-protein kinase Src [K05704; EC 2.7.10.2]
  CACNA1F (123797184): voltage-dependent L-type calcium channel subunit alpha-1F isoform X1 [K04853]
  MAP3K4 (123797538): mitogen-activated protein kinase kinase kinase 4 isoform X1 [K04428; EC 2.7.11.25]
  ADCY7 (123798393): adenylate cyclase type 7 isoform X1 [K08047; EC 4.6.1.1]
  MMP2 (123798414): 72 kDa type IV collagenase [K01398; EC 3.4.24.24]
  PRKCD (123798757): protein kinase C delta type [K06068; EC 2.7.11.13]
  CACNA1D (123798762): voltage-dependent L-type calcium channel subunit alpha-1D isoform X1 [K04851]
  CALM1 (123798898): calmodulin-1 [K02183]
  123799117: gonadotropin-releasing hormone [K05252]
  ITPR1 (123799165): inositol 1,4,5-trisphosphate receptor type 1 isoform X1 [K04958]
  123799532: follitropin subunit beta [K05250]
  PLCB1 (123799710): 1-phosphatidylinositol 4,5-bisphosphate phosphodiesterase beta-1 isoform X1 [K05858; EC 3.1.4.11]
  PLCB4 (123799736): 1-phosphatidylinositol 4,5-bisphosphate phosphodiesterase beta-4 [K05858; EC 3.1.4.11]
  SOS1 (123799809): son of sevenless homolog 1 isoform X1 [K03099]
  ADCY3 (123799951): adenylate cyclase type 3 [K08043; EC 4.6.1.1]
  MAPK8 (123800287): mitogen-activated protein kinase 8 isoform X1 [K04440; EC 2.7.11.24]
  CALML4 (123800842): calmodulin-like protein 4 isoform X1 [K02183]
  MAP2K1 (123800861): dual specificity mitogen-activated protein kinase kinase 1 isoform X1 [K04368; EC 2.7.12.2]
  PLA2G4A (123801377): cytosolic phospholipase A2 [K16342; EC 3.1.1.4]
  ITPR2 (123801684): inositol 1,4,5-trisphosphate receptor type 2 [K04959]
  KRAS (123801699): GTPase KRas isoform X1 [K07827]
  PRKACA (123801768): cAMP-dependent protein kinase catalytic subunit alpha [K04345; EC 2.7.11.11]
  ADCY8 (123801897): adenylate cyclase type 8 [K08048; EC 4.6.1.1]
  RAF1 (123802053): RAF proto-oncogene serine/threonine-protein kinase isoform X1 [K04366; EC 2.7.11.1]
  ADCY5 (123802178): adenylate cyclase type 5 [K08045; EC 4.6.1.1]
  123802291: calmodulin-like [K02183]
  CALML3 (123802321): calmodulin-like protein 3 [K02183]
  MAP3K3 (123802932): mitogen-activated protein kinase kinase kinase 3 isoform X1 [K04421; EC 2.7.11.25]
  GRB2 (123802938): growth factor receptor-bound protein 2 [K04364]
  123803163: cell division control protein 42 homolog [K04393]
  PRKCA (123803224): protein kinase C alpha type isoform X1 [K02677; EC 2.7.11.13]
  MAP2K6 (123803240): dual specificity mitogen-activated protein kinase kinase 6 isoform X1 [K04433; EC 2.7.12.2]
  GNAS (123803290): LOW QUALITY PROTEIN: guanine nucleotide-binding protein G(s) subunit alpha isoforms XLas-like [K04632]
  123803297: neuroendocrine secretory protein 55 [K04632]
  CAMK2A (123803651): calcium/calmodulin-dependent protein kinase type II subunit alpha isoform X1 [K04515; EC 2.7.11.17]
  MAPK12 (123803776): mitogen-activated protein kinase 12 [K04441; EC 2.7.11.24]
  MAPK11 (123803793): mitogen-activated protein kinase 11 [K04441; EC 2.7.11.24]
  PLA2G4B (123803827): cytosolic phospholipase A2 beta [K16342; EC 3.1.1.4]
  PLA2G4F (123803837): cytosolic phospholipase A2 zeta [K16342; EC 3.1.1.4]
  PLCB2 (123804253): 1-phosphatidylinositol 4,5-bisphosphate phosphodiesterase beta-2 isoform X1 [K05858; EC 3.1.4.11]

## Compounds on the reference map, across all species
Calcium cation; Diacylglycerol; Arachidonate; Phosphatidate; 3',5'-Cyclic AMP; D-myo-Inositol 1,4,5-trisphosphate

The pathway described above: GnRH signaling pathway - Ursus americanus (American black bear)
KEGG pathway uar04912
Class: Organismal Systems > Endocrine system

Gonadotropin-releasing hormone (GnRH) secretion from the hypothalamus acts upon its receptor in the anterior pituitary to regulate the production and release of the gonadotropins, LH and FSH. The GnRHR is coupled to Gq/11 proteins to activate phospholipase C which transmits its signal to diacylglycerol (DAG) and inositol 1,4,5-trisphosphate (IP3). DAG activates the intracellular protein kinase C (PKC) pathway and IP3 stimulates release of intracellular calcium. In addition to the classical Gq/11, coupling of Gs is occasionally observed in a cell-specific fashion. Signaling downstream of protein kinase C (PKC) leads to transactivation of the epidermal growth factor (EGF) receptor and activation of mitogen-activated protein kinases (MAPKs), including extracellular-signal-regulated kinase (ERK), Jun N-terminal kinase (JNK) and p38 MAPK. Active MAPKs translocate to the nucleus, resulting in activation of transcription factors and rapid induction of early genes.

## Related pathways
  MAPK signaling pathway; Calcium signaling pathway; cAMP signaling pathway; Cytokine-cytokine receptor interaction; Neuroactive ligand-receptor interaction
